One subsystem of Gut microbiome atlas model msp_0799, a genome-scale metabolic model of unclassified Bacteroides (metagenomic species pangenome msp_0799): 6 reactions.
The model file names no subsystems; reactions are grouped by the subsystem or pathway that their identifiers have in BiGG, VMH, KEGG or MetaCyc, so a group may be only a fragment of its pathway.

reaction | equation | compartment | EC | gene rule | PMID
Glycerol:NAD+ oxidoreductase | NADH + H+ + D-Glyceraldehyde -> NAD + Glycerol | cytosol | 1.1.1.1, 1.1.1.2, 1.1.1.21, 1.1.1.72 | - | -
Glycerol:NADP+ oxidoreductase | NADPH + H+ + D-Glyceraldehyde -> NADP + Glycerol | cytosol | 1.1.1.1, 1.1.1.2, 1.1.1.21, 1.1.1.72 | - | -
ATP:1,2-diacylglycerol 3-phosphotransferase | ATP + 1,2-Diacyl-sn-glycerol -> ADP + 1,2-diacyl-sn-glycerol 3-phosphate | cytosol | 2.7.1.107 | - | -
1-acylglycerol-3-phosphate O-acyltransferase | 1-Acyl-sn-glycerol 3-phosphate + Acyl-CoA -> CoA + 1,2-diacyl-sn-glycerol 3-phosphate | cytosol | 2.3.1.51 | - | -
UDPglucose:1,2-diacylglycerol 3-D-glucosyltransferase | UDP-glucose + 1,2-Diacyl-sn-glycerol <-> UDP + Glcbeta1->3acyl2Gro | cytosol | 2.4.1.157 | - | -
Digalactosyl-diacylglycerol galactohydrolase | H2O + DGDG -> Galactose + MGDG | cytosol | 3.2.1.22 | - | -

Subsystem: Glycerolipid metabolism